Organism: Oryza sativa Japonica Group
Source: MapMan bin assignment (MapMan store resource 541)

Genes assigned to this bin (1):
- LOC4340049 (probable ribosome-binding factor A, chloroplastic)

MapMan bin: Protein biosynthesis > organelle machinery > plastidial ribosome biogenesis > rRNA maturation > 16S-rRNA maturation factor (RBF1)
Identifier: 17.6.2.1.8
Parent bin: Protein biosynthesis > organelle machinery > plastidial ribosome biogenesis > rRNA maturation
